A KEGG organism pathway
Organism: Streptomyces flavofungini (Prokaryotes > Bacteria > Actinomycetota > Streptomyces)
Projected from a reference pathway through KEGG orthologs, so not all of it need apply to this organism.

## Reactions
* Dolichyl phosphate D-mannose + [Protein]-L-serine <=> Dolichyl phosphate + G13027 (R07620, EC 2.4.1.109). Catalysed by dolichyl-phosphate-mannose-protein mannosyltransferase: QUY26_23345.

Name of this pathway: Other types of O-glycan biosynthesis - Streptomyces flavofungini
KEGG pathway sfp00514
Class: Metabolism > Glycan biosynthesis and metabolism

O-linked glycosylation is the attachment of monosaccharides to the hydroxyl groups of amino acids, mostly serine and threonine, and is found in eukaryotes, archaea and bacteria. O-glycans exhibit diverse types of modifications where the innermost monosaccharide is N-acetylgalactosamine (map00512), mannose in mammals (map00515), and others (this map) including N-acetylglucosamine, fucose, glucose, galactose, mannose in yeast and arabinose in plants.
